Coenzyme A biosynthesis in Magnetococcus marinus MC-1

Class: Cofactor biosynthesis. Proteins placed by automatic annotation (unreviewed entries).

Sub-pathway: CoA from (R)-pantothenate
Step 3 of 5: phosphopantothenoylcysteine decarboxylase (EC 4.1.1.36); phosphopantothenate--cysteine ligase (CTP) (EC 6.3.2.5). Genes: coaBC (Mmc1_3420, A0LD63)
  N-[(R)-4-phosphopantothenoyl]-L-cysteine + H(+) = (R)-4'-phosphopantetheine + CO2 [RHEA:16793]
  (R)-4'-phosphopantothenate + L-cysteine + CTP = N-[(R)-4-phosphopantothenoyl]-L-cysteine + CMP + diphosphate + H(+) [RHEA:19397]
Step 4 of 5: pantetheine-phosphate adenylyltransferase (EC 2.7.7.3). Genes: coaD (Mmc1_1434, A0L7K2)
  (R)-4'-phosphopantetheine + ATP + H(+) = 3'-dephospho-CoA + diphosphate [RHEA:19801]
Step 5 of 5: dephospho-CoA kinase (EC 2.7.1.24). Genes: coaE (Mmc1_0020, A0L3K6)
  3'-dephospho-CoA + ATP = ADP + CoA + H(+) [RHEA:18245]
